Anaplerotic Reactions in Streptomyces fulvoviolaceus NRRL B 2870
Subsystem of EMBL GEMs Streptomyces fulvoviolaceus NRRL B 2870, a genome-scale metabolic model of Streptomyces fulvoviolaceus NRRL B 2870. It holds 7 reactions and 8 genes.
The model file names no subsystems; reactions are grouped by the subsystem or pathway that their identifiers have in BiGG, VMH, KEGG or MetaCyc, so a group may be only a fragment of its pathway.

1. Malate synthase (MALS), EC 2.3.3.9
   Acetyl-CoA + Glyoxylate + H2O -> Coenzyme A + H+ + L-Malate  (cytosol)
   Genes: WP_030614689.1

2. Malic enzyme (NAD) (ME1), EC 1.1.1.39
   L-Malate + Nicotinamide adenine dinucleotide -> CO2 + Nicotinamide adenine dinucleotide - reduced + Pyruvate  (cytosol)
   Genes: WP_030594286.1 or WP_030617054.1

3. Malic enzyme (NADP) (ME2), EC 1.1.1.40
   L-Malate + Nicotinamide adenine dinucleotide phosphate -> CO2 + Nicotinamide adenine dinucleotide phosphate - reduced + Pyruvate  (cytosol)
   Genes: WP_030594286.1 or WP_030603967.1

4. Inorganic diphosphatase (PPA), EC 3.6.1.1
   H2O + Diphosphate -> H+ + 2 Phosphate  (cytosol)
   Genes: WP_030599677.1 or WP_030603452.1

5. Inorganic triphosphatase (PPA2), EC 3.6.1.25
   H2O + Inorganic triphosphate -> H+ + Phosphate + Diphosphate  (cytosol)
   Genes: WP_030603452.1

6. Phosphoenolpyruvate carboxylase (PPC), EC 4.1.1.31
   CO2 + H2O + Phosphoenolpyruvate -> H+ + Oxaloacetate + Phosphate  (cytosol)
   Genes: WP_030603339.1

7. Phosphoenolpyruvate carboxykinase (PPCK), EC 4.1.1.49
   ATP + Oxaloacetate -> ADP + CO2 + Phosphoenolpyruvate  (cytosol)
   Genes: WP_030595108.1